Tetrahydrofolate interconversion in Rheinheimera mesophila

Class: One-carbon metabolism. Proteins placed by automatic annotation (unreviewed entries).

Member: glycine hydroxymethyltransferase (EC 2.1.2.1). Genes: glyA (EIK76_15055, A0A3P3QEW9)
  (6R)-5,10-methylene-5,6,7,8-tetrahydrofolate + glycine + H2O = (6S)-5,6,7,8-tetrahydrofolate + L-serine [RHEA:15481]
Member: methylenetetrahydrofolate reductase (NADH) (EC 1.5.1.54); methylenetetrahydrofolate reductase [NAD(P)H] (EC 1.5.1.20). Genes: EIK76_09305 (A0A3P3QIS4)
  (6S)-5-methyl-5,6,7,8-tetrahydrofolate + NAD(+) = (6R)-5,10-methylene-5,6,7,8-tetrahydrofolate + NADH + H(+) [RHEA:19821]
Member: methenyltetrahydrofolate cyclohydrolase (EC 3.5.4.9); methylenetetrahydrofolate dehydrogenase (NADP(+)) (EC 1.5.1.5). Genes: folD (EIK76_14410, A0A3P3QEU5)
  (6R)-5,10-methenyltetrahydrofolate + H2O = (6R)-10-formyltetrahydrofolate + H(+) [RHEA:23700]
  (6R)-5,10-methylene-5,6,7,8-tetrahydrofolate + NADP(+) = (6R)-5,10-methenyltetrahydrofolate + NADPH [RHEA:22812]
